# Viral life cycle - HIV-1 - Actinoalloteichus hymeniacidonis
KEGG pathway ahm03250
Organism: Actinoalloteichus hymeniacidonis (Prokaryotes > Bacteria > Actinomycetota > Actinoalloteichus)
Projected from a reference pathway through KEGG orthologs, so not all of it need apply to this organism.
Class: Genetic Information Processing > Information processing in viruses

Genes:
  TL08_00080: peptidyl-prolyl cis-trans isomerase (rotamase) - cyclophilin family [K03767; EC 5.2.1.8]
